Protein modification > phosphorylation > protein tyrosine phosphatase (PTP) superfamily
Aquilegia oxysepala, MapMan bin assignment (PLAZA 5.0)

Identifier: 18.4.24
Parent bin: Protein modification > phosphorylation
Child terms with annotated genes: Protein modification > phosphorylation > protein tyrosine phosphatase (PTP) superfamily > classical PTP phosphatase (1); Protein modification > phosphorylation > protein tyrosine phosphatase (PTP) superfamily > PTP phosphatase (SSU72) (2); Protein modification > phosphorylation > protein tyrosine phosphatase (PTP) superfamily > atypical PTP phosphatase (PFA-DSP) (5)

Protein modification > phosphorylation > protein tyrosine phosphatase (PTP) superfamily > classical PTP phosphatase (1):
Aqoxy6G00139

Protein modification > phosphorylation > protein tyrosine phosphatase (PTP) superfamily > PTP phosphatase (SSU72) (2):
Aqoxy5G00519, Aqoxy6G02988

Protein modification > phosphorylation > protein tyrosine phosphatase (PTP) superfamily > atypical PTP phosphatase (PFA-DSP) (5):
Aqoxy125s003 Aqoxy2G02674 Aqoxy1G02899 Aqoxy2G04071 Aqoxy1G04176
